# Arginine biosynthesis - Roseburia sp. 499
KEGG pathway roq00220
Organism: Roseburia sp. 499 (Prokaryotes > Bacteria > Clostridia > Roseburia)
The steps and any description are KEGG's general ones. This genome's genes are matched to them by orthology.
Only part of this genome's gene assignments is listed here.
Class: Metabolism > Amino acid metabolism

Reactions
* L-Glutamate <=> Ammonia. L-Glutamate + NADP+ + H2O <=> 2-Oxoglutarate + Ammonia + NADPH + H+ (R00248, EC 1.4.1.4). Catalysed by glutamate dehydrogenase (NADP+): gdhA (BIV20_01230).
